Nucleotides and nucleic acids in Kordiimonas lipolytica M41
Subsystem of EMBL GEMs Kordiimonas lipolytica M41, a genome-scale metabolic model of Kordiimonas lipolytica M41. It holds 3 reactions and 6 genes.
The model file names no subsystems; reactions are grouped by the subsystem or pathway that their identifiers have in BiGG, VMH, KEGG or MetaCyc, so a group may be only a fragment of its pathway.

- ATP + N2-Formyl-N1-(5-phospho-D-ribosyl)glycinamide + L-Glutamine + H2O => ADP + 2-(Formamido)-N1-(5-phospho-D-ribosyl)acetamidine + L-Glutamate + 2 H+ + Phosphate in the cytosol. Phosphoribosylformylglycinamidine synthase (EC 6.3.5.3), encoded by WP_068145237.1 and WP_068145240.1 and WP_068145243.1.
- ATP + 2-(Formamido)-N1-(5-phospho-D-ribosyl)acetamidine => ADP + 5-amino-1-(5-phospho-D-ribosyl)imidazole + H+ + Phosphate in the cytosol. Phosphoribosylaminoimidazole synthetase (EC 6.3.3.1), encoded by WP_068145883.1.
- 2 H2O + O2 + Urate => Allantoin + CO2 + Hydrogen peroxide in the cytosol. Uricase (EC 1.7.3.3), encoded by WP_068150807.1 or WP_068150815.1.

Genes: WP_068145883.1, WP_068145237.1, WP_068145240.1, WP_068145243.1, WP_068150807.1, WP_068150815.1